Scarf2
Organism: Mus musculus (translated from human by orthology)
Identifier: P59222
Protein name: Scavenger receptor class F member 2

Regulation collected from pathway and interaction resources:
E2f4 (Transcription factor E2F4) regulates transcription of Scarf2 [HTRIdb; PMID 17531812]
Binding partners, no direction known: Abl1 [DOMINO, SPIKE; PMID 17474147]; Fyn [DOMINO, SPIKE; PMID 17474147]; Nck1 [DOMINO, SPIKE; PMID 17474147]